S-adenosyl-L-methionine biosynthesis in Hondaea fermentalgiana

Class: Amino-acid biosynthesis. Proteins placed by automatic annotation (unreviewed entries).

Sub-pathway: S-adenosyl-L-methionine from L-methionine
Step 1 of 1: methionine adenosyltransferase (EC 2.5.1.6). Genes: FCC1311_019472 (A0A2R5G7G2)
  L-methionine + ATP + H2O = S-adenosyl-L-methionine + phosphate + diphosphate [RHEA:21080]
